# Mismatch repair - Aquibium oceanicum
KEGG pathway meso03430
Organism: Aquibium oceanicum (Prokaryotes > Bacteria > Alphaproteobacteria > Aquibium)
Derived from the reference map by orthology, which does not show that the pathway is active here.
Only part of this genome's gene assignments is listed here.
Class: Genetic Information Processing > Replication and repair

[Genes]
* BSQ44_01875: DNA polymerase III subunit delta [K02340; EC 2.7.7.7]
* BSQ44_07285: exodeoxyribonuclease VII small subunit [K03602; EC 3.1.11.6]
* BSQ44_00550: hypothetical protein [K03657; EC 5.6.2.4]
